A KEGG organism pathway
Organism: Arthrobacter zhangbolii (Prokaryotes > Bacteria > Actinomycetota > Arthrobacter)
Derived from the reference map by orthology, which does not show that the pathway is active here.

Reaction sequence 1:
Step 1: L-Glutamate => 4-Aminobutanoate. L-Glutamate <=> 4-Aminobutanoate + CO2 (R00261, EC 4.1.1.15). Catalysed by glutamate decarboxylase: MUK71_08265.
Step 2: 4-Aminobutanoate <=> Succinate semialdehyde. 4-Aminobutanoate + 2-Oxoglutarate <=> Succinate semialdehyde + L-Glutamate (R01648, EC 2.6.1.19). Catalysed by 4-aminobutyrate aminotransferase / (S)-3-amino-2-methylpropionate transaminase / 5-aminovalerate transaminase: gabT (MUK71_13270).
Step 3: Succinate semialdehyde => Succinate. Succinate semialdehyde + NAD+ + H2O <=> Succinate + NADH + H+ (R00713, EC 1.2.1.16). Catalysed by succinate-semialdehyde dehydrogenase / glutarate-semialdehyde dehydrogenase: MUK71_01530, MUK71_05000, MUK71_14605. Alternatively: Succinate semialdehyde + NADP+ + H2O <=> Succinate + NADPH + H+ (R00714, EC 1.2.1.16, 1.2.1.79). Catalysed by succinate-semialdehyde dehydrogenase / glutarate-semialdehyde dehydrogenase: MUK71_01530, MUK71_05000, MUK71_14605.

Further reactions:
  L-Glutamate <=> Ammonia + 2-Oxoglutarate. L-Glutamate + NAD+ + H2O <=> 2-Oxoglutarate + Ammonia + NADH + H+ (R00243, EC 1.4.1.2). Catalysed by glutamate dehydrogenase: MUK71_11650.
  L-Glutamate <=> Ammonia + 2-Oxoglutarate. L-Glutamate + NADP+ + H2O <=> 2-Oxoglutarate + Ammonia + NADPH + H+ (R00248, EC 1.4.1.13, 1.4.1.4). Catalysed by glutamate dehydrogenase (NADP+): gdhA (MUK71_13710); glutamate synthase (NADPH) large chain: gltB (MUK71_07745); glutamate synthase (NADPH) small chain: MUK71_07750.
  L-Glutamine + 2-Oxoglutarate => L-Glutamate. 2 L-Glutamate + NADP+ <=> L-Glutamine + 2-Oxoglutarate + NADPH + H+ (R00114, EC 1.4.1.13). Catalysed by glutamate synthase (NADPH) large chain: gltB; glutamate synthase (NADPH) small chain: MUK71_07750.
  L-Glutamate => L-Glutamine. ATP + L-Glutamate + Ammonia <=> ADP + Orthophosphate + L-Glutamine (R00253, EC 6.3.1.2). Catalysed by glutamine synthetase: MUK71_06730, glnA (MUK71_06810).
  L-Glutamine => Ammonia + L-Glutamate. L-Glutamine + H2O <=> L-Glutamate + Ammonia (R00256, EC 3.5.1.2, 6.3.5.5). Catalysed by glutaminase: glsA (MUK71_04275), glsA (MUK71_08255); carbamoyl-phosphate synthase large subunit: carB (MUK71_09300); carbamoyl-phosphate synthase small subunit: carA (MUK71_09305); phosphoribosylformylglycinamidine synthase subunit PurQ / glutaminase: purQ (MUK71_01005).
  L-Glutamine => Carbamoyl phosphate. 2 ATP + L-Glutamine + HCO3- + H2O <=> 2 ADP + Orthophosphate + L-Glutamate + Carbamoyl phosphate (R00575, EC 6.3.5.5). Catalysed by carbamoyl-phosphate synthase large subunit: carB; carbamoyl-phosphate synthase small subunit: carA.
  L-Glutamine => D-Glucosamine 6-phosphate. L-Glutamine + D-Fructose 6-phosphate <=> L-Glutamate + D-Glucosamine 6-phosphate (R00768, EC 2.6.1.16). Catalysed by glutamine---fructose-6-phosphate transaminase (isomerizing): glmS (MUK71_12555).
  L-Glutamine => 5-Phosphoribosylamine. 5-Phosphoribosylamine + Diphosphate + L-Glutamate <=> L-Glutamine + 5-Phospho-alpha-D-ribose 1-diphosphate + H2O (R01072, EC 2.4.2.14). Catalysed by amidophosphoribosyltransferase: purF (MUK71_13945).
  (S)-1-Pyrroline-5-carboxylate <=> L-Glutamate. (S)-1-Pyrroline-5-carboxylate + NAD+ + 2 H2O <=> L-Glutamate + NADH + H+ (R00707, EC 1.2.1.88). Catalysed by RHH-type transcriptional regulator, proline utilization regulon repressor / proline dehydrogenase / delta 1-pyrroline-5-carboxylate dehydrogenase: MUK71_14525.
  (S)-1-Pyrroline-5-carboxylate <=> L-Glutamate. (S)-1-Pyrroline-5-carboxylate + NADP+ + 2 H2O <=> L-Glutamate + NADPH + H+ (R00708, EC 1.2.1.88). Catalysed by RHH-type transcriptional regulator, proline utilization regulon repressor / proline dehydrogenase / delta 1-pyrroline-5-carboxylate dehydrogenase: MUK71_14525.
  L-Alanine <=> Pyruvate. L-Alanine + 2-Oxoglutarate <=> Pyruvate + L-Glutamate (R00258, EC 2.6.1.2). Catalysed by alanine-synthesizing transaminase: MUK71_12255.
  Pyruvate => L-Alanine. L-Alanine + NAD+ + H2O <=> Pyruvate + Ammonia + NADH + H+ (R00396, EC 1.4.1.1). Catalysed by alanine dehydrogenase: ald (MUK71_15500).
  L-Aspartate <=> Oxaloacetate. L-Aspartate + 2-Oxoglutarate <=> Oxaloacetate + L-Glutamate (R00355, EC 2.6.1.1). Catalysed by aspartate aminotransferase: MUK71_12885.
  L-Aspartate => Oxaloacetate. L-Aspartate + H2O + Oxygen <=> Oxaloacetate + Ammonia + Hydrogen peroxide (R00357, EC 1.4.3.16). Catalysed by L-aspartate oxidase: MUK71_10895.
  L-Asparagine => L-Aspartate. L-Asparagine + H2O <=> L-Aspartate + Ammonia (R00485, EC 3.5.1.1). Catalysed by L-asparaginase: MUK71_03755.
  L-Aspartate => N6-(1,2-Dicarboxyethyl)-AMP. GTP + IMP + L-Aspartate <=> GDP + Orthophosphate + N6-(1,2-Dicarboxyethyl)-AMP (R01135, EC 6.3.4.4). Catalysed by adenylosuccinate synthase: MUK71_00890.
  N6-(1,2-Dicarboxyethyl)-AMP => Fumarate. N6-(1,2-Dicarboxyethyl)-AMP <=> Fumarate + AMP (R01083, EC 4.3.2.2). Catalysed by adenylosuccinate lyase: purB (MUK71_15575).
  L-Aspartate => N-Carbamoyl-L-aspartate. Carbamoyl phosphate + L-Aspartate <=> Orthophosphate + N-Carbamoyl-L-aspartate (R01397, EC 2.1.3.2). Catalysed by aspartate carbamoyltransferase catalytic subunit: MUK71_09320.
  L-Aspartate => N-(L-Arginino)succinate. ATP + L-Citrulline + L-Aspartate <=> AMP + Diphosphate + N-(L-Arginino)succinate (R01954, EC 6.3.4.5). Catalysed by argininosuccinate synthase: MUK71_06280.
  N-(L-Arginino)succinate => Fumarate. N-(L-Arginino)succinate <=> Fumarate + L-Arginine (R01086, EC 4.3.2.1). Catalysed by argininosuccinate lyase: argH (MUK71_06285).

Compounds on the reference map, across all species:
Ammonia; Pyruvate; L-Glutamate; 2-Oxoglutarate; Oxaloacetate; L-Alanine; Succinate; L-Aspartate; L-Glutamine; Fumarate; L-Asparagine; Citrate; Carbamoyl phosphate; Succinate semialdehyde; 4-Aminobutanoate; D-Glucosamine 6-phosphate; D-Aspartate; N-Carbamoyl-L-aspartate; 2-Oxoglutaramate; N-Acetyl-L-aspartate; 2-Oxosuccinamate; 5-Phosphoribosylamine; N-(L-Arginino)succinate; N6-(1,2-Dicarboxyethyl)-AMP; (S)-1-Pyrroline-5-carboxylate; N-Acetylaspartylglutamate; beta-Citryl-L-glutamate; N-Acetylaspartylglutamylglutamate

This pathway is Alanine, aspartate and glutamate metabolism - Arthrobacter zhangbolii.
KEGG pathway azh00250
Class: Metabolism > Amino acid metabolism

Modules complete in this genome:
  GABA (gamma-Aminobutyrate) shunt (M00027)

Related pathways:
  Glycolysis / Gluconeogenesis; Citrate cycle (TCA cycle); Arginine biosynthesis; Purine metabolism; Pyrimidine metabolism; Glycine, serine and threonine metabolism; Monobactam biosynthesis; Lysine biosynthesis; Arginine and proline metabolism; Histidine metabolism; beta-Alanine metabolism; Cyanoamino acid metabolism; D-Amino acid metabolism; Glutathione metabolism; Amino sugar and nucleotide sugar metabolism; Pyruvate metabolism; Glyoxylate and dicarboxylate metabolism; Butanoate metabolism; C5-Branched dibasic acid metabolism; Nicotinate and nicotinamide metabolism; Pantothenate and CoA biosynthesis; Porphyrin metabolism; Nitrogen metabolism
